Pentose phosphate pathway in Lactobacillus kalixensis DSM 16043

Class: Carbohydrate degradation. Proteins placed by automatic annotation (unreviewed entries).

Sub-pathway: D-ribose 5-phosphate from D-ribulose 5-phosphate (non-oxidative stage)
Step 1 of 1: ribose-5-phosphate isomerase (EC 5.3.1.6). Genes: rpiA (FC46_GL001332, A0A0R1UCQ6)
  aldehydo-D-ribose 5-phosphate = D-ribulose 5-phosphate [RHEA:14657]

Sub-pathway: D-ribulose 5-phosphate from D-glucose 6-phosphate (oxidative stage)
Step 1 of 3: glucose-6-phosphate dehydrogenase (NADP(+)) (EC 1.1.1.49); glucose-6-phosphate dehydrogenase [NAD(P)(+)] (EC 1.1.1.363). Genes: zwf (FC46_GL001084, A0A0R1UEF7)
  D-glucose 6-phosphate + NADP(+) = 6-phospho-D-glucono-1,5-lactone + NADPH + H(+) [RHEA:15841]
Step 3 of 3: phosphogluconate dehydrogenase (NADP(+)-dependent, decarboxylating) (EC 1.1.1.44). Genes: FC46_GL000828 (A0A0R1UJ51)
  6-phospho-D-gluconate + NADP(+) = D-ribulose 5-phosphate + CO2 + NADPH [RHEA:10116]
